# Mstn
Organism: Rattus norvegicus (translated from human by orthology)
Identifier: O35312
Protein name: Growth/differentiation factor 8

Regulation collected from pathway and interaction resources:
1. Acvr2b acts on Mstn [HPRD, Lit-BM-17, PhosphoPoint; PMID 11459935, 23829672]
2. Fst (Follistatin) inhibits Mstn [SIGNOR, Wang; PMID 11459935, 24627466]
3. Fstl3 (Follistatin-related protein 3) inhibits Mstn [HPRD, SIGNOR, Wang; PMID 12194980, 23038772]
4. Tcap inhibits Mstn [HPRD, SPIKE, Wang; PMID 12209887, 16713569]
5. Signalling regulators without a cited paper, each inhibits Mstn: Cav3 [Wang]
6. Cebpd (CCAAT/enhancer-binding protein delta) induces transcription of Mstn [ExTRI, GEREDB, SIGNOR; PMID 20844262, 24011072]
7. A0A0G2JSI8 regulates transcription of Mstn [HTRIdb; PMID 20610535]
8. Creb1 (Cyclic AMP-responsive element-binding protein 1) induces transcription of Mstn [ExTRI, NTNU.Curated; PMID 24064350]
9. Foxo1 (Forkhead box protein O1) induces transcription of Mstn [ExTRI, NTNU.Curated, TFactS; PMID 16885393]
10. Ppargc1a represses transcription of Mstn [SIGNOR; PMID 23217713]
11. Smad2 (SMAD family member 2) induces transcription of Mstn [ExTRI, GEREDB, NTNU.Curated; PMID 16885393]
12. Smad3 (SMAD family member 3) induces transcription of Mstn [NTNU.Curated; PMID 16885393]
13. Smad4 (SMAD family member 4) induces transcription of Mstn [GEREDB, NTNU.Curated; PMID 16885393]
14. Smad7 represses transcription of Mstn [ExTRI, GEREDB, NTNU.Curated; PMID 16110474]
15. Binding partners, no direction known: A6HTK6 [HINT, IntAct; PMID 23829672, 25543063, 33961781]; Furin [HINT, IntAct; PMID 23829672, 25543063]; Mstn [HINT, HPRD, IntAct, Lit-BM-17; PMID 11519824, 23829672, 27625211, 29330193, 32075906]